MapMan bin: Carbohydrate metabolism > starch metabolism > biosynthesis > plastidial phosphoglucomutase
Species: Sorghum bicolor
Database: MapMan bin assignment (PLAZA 5.0)
Identifier: 3.2.2.2
Parent bin: Carbohydrate metabolism > starch metabolism > biosynthesis

Genes assigned to this bin (1):
- LOC8084835 (phosphoglucomutase, chloroplastic)
